Organism: Aegilops tauschii
Source: MapMan bin assignment (PLAZA 5.0)

Genes assigned to this bin (4):
AET1Gv20822800, AET3Gv20665700, AET3Gv21212900, AET3Gv20236300

MapMan bin: Protein modification > targeting peptide maturation > mitochondrion > MPP mitochondrial signal peptidase heterodimer > subunit alpha
Identifier: 18.11.2.2.1
Parent bin: Protein modification > targeting peptide maturation > mitochondrion > MPP mitochondrial signal peptidase heterodimer
